Phytohormone action
Solanum lycopersicum, MapMan bin assignment (MapMan store resource 539)

Identifier: 11
Child terms with annotated genes: Phytohormone action > abscisic acid (66); Phytohormone action > signalling peptides (179); Phytohormone action > auxin (82); Phytohormone action > brassinosteroid (49); Phytohormone action > cytokinin (85); Phytohormone action > ethylene (47); Phytohormone action > gibberellin (47); Phytohormone action > jasmonic acid (52); Phytohormone action > salicylic acid (7); Phytohormone action > strigolactone (20)

Phytohormone action > abscisic acid (66):
- NCED2 (9-cis-epoxycarotenoid dioxygenase 2)
- TAO2 (aldehyde oxidase)
- LOC101256368 (C2-domain ABA-related family protein)
- Solyc05g052420
- LOC101257039 (protein ABA DEFICIENT 4, chloroplastic-like)
- LOC101255351 (protein C2-DOMAIN ABA-RELATED 3)
- LOC101250791 (protein NRT1/ PTR FAMILY 4.6-like)
- AO1 (aldehyde oxidase)
- LOC101256179 (protein NRT1/ PTR FAMILY 4.6-like)
- LOC101252250 (protein C2-DOMAIN ABA-RELATED 2-like)
- LOC101245105 (regulatory component of ABA receptor3-like)
- LOC101247325 (E3 ubiquitin-protein ligase SDIR1)
- Solyc08g075320
- ABI2 (protein phosphatase 2C ABI2)
- LOC101267560 (E3 ubiquitin-protein ligase KEG)
- LOC101246807 (abscisic acid receptor PYL9)
- Solyc08g065410
- LOC101268417 (abscisic acid receptor PYR1)
- FLACCA (molybdenum cofactor sulfurase)
- LOC101257339 (protein ABA DEFICIENT 4, chloroplastic-like)
- Solyc06g068940
- ZEP (zeaxanthin epoxidase, chloroplastic)
- Solyc02g076770
- LOC101268871 (protein FANTASTIC FOUR 1-like)
- Solyc08g062650
- Solyc06g061180
- LOC101267630 (E3 ubiquitin-protein ligase AIP2)
- Solyc06g053390
- Solyc04g007800
- NCED1 (9-cis-epoxycarotenoid dioxygenase)
- LOC101250328 (ABA aldehyde oxidase)
- Solyc06g073940
- Solyc11g071610
- LOC101268051 (protein ABA DEFICIENT 4, chloroplastic)
- LOC101247335 (pentatricopeptide repeat-containing protein At5g11310, mitochondrial)
- LOC101266940 (E3 ubiquitin-protein ligase RHA2A)
- Solyc05g053530
- LOC138348234 (E3 ubiquitin-protein ligase RHA2A)
- LOC101249293 (protein FAF-like, chloroplastic)
- LOC101251949 (protein C2-DOMAIN ABA-RELATED 1)
- Solyc12g096020
- Solyc01g009270
- PYL9 (abscisic acid receptor PYL9)
- Solyc11g071580
- LOC101263432 (GPCR-type G protein 1)
- CYP707A1 (abscisic acid 8'-hydroxylase CYP707A1)
- LOC101258886 (abscisic acid receptor PYL3)
- ABCG34 (ABC transporter G family member 34)
- LOC101254297 ((+)-borneol dehydrogenase 2)
- TAO3 (aldehyde oxidase)
- Solyc07g045270
- LOC101244176 (magnesium-chelatase subunit ChlH, chloroplastic)
- LOC101246907 (abscisic acid receptor PYL2-like)
- PP2C-1 (protein phosphatase 2C ABI2 homolog)
- LOC101245998 (abscisic acid receptor PYL4-like)
- Solyc04g071960
- LOC101258963 (abscisic acid receptor PYL4)
- LOC101247408 (C2-domain ABA-related family protein)
- LOC101251256 (abscisic acid receptor PYL8)
- NXD1 (Protein NEOXANTHIN-DEFICIENT 1)
- LOC101256483 (protein NRT1/ PTR FAMILY 4.6-like)
- LOC104644270 (C2-domain ABA-related family protein)
- CYP707A2 (abscisic acid 8'-hydroxylase CYP707A2)
- LOC101250944 (abscisic acid receptor PYL4)
- LOC101266767 (abscisic acid 8'-hydroxylase 4)
- LOC101256856 (abscisic acid receptor PYL4)

Phytohormone action > signalling peptides (179):
Solyc07g063000, LOC101248440, PSK3, LOC101254978, Solyc09g091810, Solyc07g008400, LOC101249416, Solyc11g005500, LOC101262762, Solyc07g006745, LOC101252867, PSK2, Solyc02g087020, Solyc01g014100, LOC101263076, LOC101252313, Stig1, Solyc12g006740, Solyc02g014290, Solyc08g066610, Solyc11g012645, LOC101255400, Solyc12g088410, LOC101268557, LOC101264649,
LOC104644916, Solyc06g069350, SN2, LOC101244537, Solyc07g044900, Solyc04g051420, LOC101250373, Solyc08g015940, LOC101246971, Solyc06g074540, Solyc04g005240, Solyc07g150120, Solyc05g006160, Solyc12g006760, LOC101263194, Solyc06g076320, Solyc12g006780, Solyc11g005845, LOC101262905, LOC101257057, Solyc01g106830, Solyc01g059910, Solyc05g010000, Solyc12g006730, Solyc05g009915,
Solyc03g116650, LOC101262430, Solyc12g006770, Solyc04g081040, LOC101267026, Solyc11g006850, LOC101250057, Solyc07g062670, CLV3, Solyc05g050883, Solyc05g051545, Solyc10g011830, Solyc04g078010, LOC101245916, LOC101244640, Solyc05g053630, LOC101255275, Solyc03g031580, LOC138347712, Solyc07g063480, Solyc06g007920, LOC101264008, Solyc03g025960, LOC101259524, LOC104645411,
Solyc06g053970, LOC104646212, LOC101248656, Solyc06g007910, LOC101253604, Solyc06g005230, LOC101247044, Solyc09g061940, LOC101263163, LOC104647317, LOC101266437, Solyc06g069790, Solyc04g078195, Solyc11g072910, Solyc02g036220, Solyc12g062690, LOC101251815, LOC101248854, Solyc12g006750, LOC101247164, LOC101266127, LOC101255255, Solyc12g042505, LOC101247519, Solyc07g044890,
Solyc03g026040, Solyc04g072490, LOC101260098, Solyc02g036180, Solyc06g082020, Solyc05g006610, Solyc03g115950, Solyc12g010720, Solyc07g053370, Solyc01g107570, LOC101253390, LOC101244398, LOC138339655, Solyc03g044160, Solyc11g009040, Solyc12g098510, Solyc09g061410, Solyc06g007460, Solyc04g076730, Solyc04g077580, Solyc01g098890, Solyc03g093075, LOC101244788, Solyc02g090590, Solyc02g080920,
LOC104649377, Solyc07g008205, LOC101251077, LOC101263243, LOC101248254, Solyc01g008140, Solyc12g005460, Solyc11g017440, LOC101243937, Solyc02g087470, LOC101266628, Solyc07g062360, Solyc07g006390, Solyc03g059070, Solyc03g034280, Solyc03g115710, LOC101266518, Solyc02g067550, Solyc08g005620, LOC101250742, LOC104647135, Solyc09g092235, RSI-1, LOC101255277, Solyc03g121790,
Pto, LOC101256861, LOC101266778, Solyc06g052020, Solyc03g098750, Solyc08g082780, MRLK1, LOC101250763, LOC101253498, LOC101249107, Solyc06g007890, Solyc01g011105, LOC101267937, LOC101249298, LOC104645948, LOC101255270, Solyc03g044530, Solyc06g005610, PSK4, Solyc08g061060, Solyc06g009550, Solyc02g080930, Solyc02g036240, LOC101246704, LOC101262461,
Solyc02g092890, LOC104648025, LOC101259800, LOC104649482

Phytohormone action > auxin (82):
- ARF19A (auxin response factor 19a)
- ARF19B (auxin response factor 19b)
- FZY (flavin monooxygenase)
- FZY2 (flavin monooxygenase-like protein)
- FZY3 (flavin monooxygenase-like protein)
- FZY4 (probable indole-3-pyruvate monooxygenase YUCCA8)
- FZY5 (probable indole-3-pyruvate monooxygenase YUCCA5)
- FZY6 (probable indole-3-pyruvate monooxygenase YUCCA10)
- GH3-15 (indole-3-acetic acid-amido synthetase GH3.6-like)
- GH3-3 (protein GRETCHEN HAGEN 3-3)
- GH3-4 (putative indole-3-acetic acid amido synthetase)
- GH3-9 (protein GRETCHEN HAGEN 3-9)
- GH3.2 (indole-3-acetic acid-amido synthetase GH3.2)
- IAA13 (auxin-responsive protein IAA13)
- IAA15 (auxin-regulated IAA15)
- IAA16 (auxin-responsive protein IAA16)
- IAA17 (auxin-responsive protein IAA17)
- IAA19 (auxin-responsive protein IAA19)
- IAA2 (auxin-responsive protein IAA2)
- IAA26 (auxin-responsive protein IAA26)
- IAA27 (auxin-responsive protein IAA27)
- IAA29 (auxin-responsive protein IAA29)
- IAA3 (IAA3 protein)
- IAA32 (auxin-responsive protein IAA32)
- IAA4 (auxin-responsive protein IAA4)
- IAA5 (auxin-regulated IAA5)
- IAA7 (IAA7 protein)
- IAA8 (auxin-responsive protein IAA8)
- IAA9 (auxin-responsive protein IAA9)
- LOC100316892 (TIR1-like protein)
- LOC100316900 (LeTIR)
- LOC101055541 (IAA1)
- LOC101055547 (IAA14)
- LOC101055550 (IAA22)
- LOC101055551 (IAA23)
- LOC101055554 (IAA33)
- LOC101055555 (IAA35)
- LOC101055556 (IAA36)
- LOC101244499 (topless-related protein 4-like)
- LOC101244712 (probable indole-3-pyruvate monooxygenase YUCCA10)
- LOC101244867 (protein PIN-LIKES 1)
- LOC101247117 (protein PIN-LIKES 3-like)
- LOC101247828 (methylesterase 17)
- LOC101248902 (protein TOPLESS-RELATED PROTEIN 2-like)
- LOC101249330 (2-oxoglutarate-dependent dioxygenase DAO-like)
- LOC101250003 (topless-related protein 4)
- LOC101252548 (protein AUXIN SIGNALING F-BOX 2)
- LOC101252765 (protein TOPLESS)
- LOC101253761 (methylesterase 17-like)
- LOC101253797 (tryptophan aminotransferase-related protein 2)
- LOC101257817 (protein PIN-LIKES 6)
- LOC101261294 (auxin transport protein BIG)
- LOC101262162 (protein PIN-LIKES 2)
- LOC101262607 (L-tryptophan--pyruvate aminotransferase 1-like)
- LOC101262960 (topless-related protein 3)
- LOC101263921 (indole-3-acetate O-methyltransferase 1)
- LOC101263965 (protein PIN-LIKES 7-like)
- LOC101264385 (protein PIN-LIKES 3-like)
- LOC101267265 (probable indole-3-pyruvate monooxygenase YUCCA5)
- LOC101268251 (2-oxoglutarate-dependent dioxygenase DAO)
- LOC101268451 (indole-3-acetate O-methyltransferase 1-like)
- MDR1 (ABC transporter B family member 4)
- PIN1 (auxin efflux carrier component 1)
- PIN10 (auxin efflux carrier component 10)
- PIN2 (auxin efflux carrier component 2)
- PIN3 (auxin efflux carrier component 3)
- PIN4 (auxin efflux carrier component 4)
- PIN7 (auxin efflux carrier component 7)
- PIN8 (auxin efflux carrier component 8)
- PIN9 (auxin efflux carrier component 9)
- PK5 (protein kinase PINOID 2)
- Solyc01g068410
- Solyc02g068310
- Solyc03g031990
- Solyc03g032080
- Solyc05g031600
- Solyc06g008780
- Solyc06g059730
- Solyc07g042260
- Solyc09g064530
- Solyc09g091870
- Solyc10g086170

Phytohormone action > brassinosteroid (49):
- Solyc04g072570
- Solyc07g062580
- Solyc05g047510
- LOC101249608 (shaggy-related protein kinase eta)
- CURL3 (brassinosteroid LRR receptor kinase)
- LOC101267535 (cytochrome P450 734A1-like)
- LOC543567 (serine/threonine-protein kinase BSK7)
- LOC101260818 (cytosolic sulfotransferase 12-like)
- LOC101247043 (BES1/BZR1 homolog protein 4)
- CYP85A1 (6-deoxocastasterone oxidase)
- LOC101244391 (shaggy-related protein kinase eta)
- LOC101250766 (BES1/BZR1 homolog protein 4)
- BZR1 (protein BRASSINAZOLE-RESISTANT 1)
- Solyc07g066230
- Solyc11g051090
- LOC104649830 (protein BRASSINAZOLE-RESISTANT 2-like)
- Solyc06g076600
- LOC101259934 (cytosolic sulfotransferase 12-like)
- LOC101267464 (serine/threonine-protein kinase BSK5)
- Solyc03g006047
- LOC101251383 (cytosolic sulfotransferase 12-like)
- LOC101249039 (GSK3 kinase BIN2-like protein)
- LOC101254179 (serine/threonine-protein kinase BSK7)
- LOC101246895 (BES1/BZR1 homolog protein 4)
- LOC101260541 (serine/threonine-protein phosphatase BSL3)
- Solyc01g009280
- LOC101262109 (BRI1 kinase inhibitor 1)
- LOC101267166 (inactive TPR repeat-containing thioredoxin TTL3-like)
- CYP85A3 (cytochrome P450)
- LOC101258523 (cytosolic sulfotransferase 12-like)
- det2 (steroid 5 alpha reductase DET2)
- CYP734A7 (castasterone 26-hydroxylase)
- LAT61 (mature anther-specific protein LAT61)
- LOC109118854 (cytosolic sulfotransferase 12-like)
- LOC101262078 (serine/threonine-protein phosphatase BSL3-like)
- LOC101257062 (serine/threonine-protein kinase BRI1-like 2)
- CYP90B3 (cytochrome P450 90B3)
- LOC101259576 (cytosolic sulfotransferase 5-like)
- CYP90A5 (cytochrome P450 90A5)
- SERK3B (somatic embryogenesis receptor kinase 3B)
- LOC101259437 (cytosolic sulfotransferase 12-like)
- Solyc04g082260
- Solyc03g006043
- SERK3A (somatic embryogenesis receptor kinase 3A)
- Solyc09g074320
- LOC101262339 (serine/threonine-protein kinase BSK5)
- Solyc01g080880
- Solyc10g007240
- LOC101260897 (BES1/BZR1 homolog protein 2)

Phytohormone action > cytokinin (85):
- ABCG22 (ABC transporter G family member 22)
- ABCG7 (ABC transporter G family member 7)
- CKX3 (cytokinin oxidase/dehydrogenase 3)
- CKX4 (cytokinin oxidase/dehydrogenase-like)
- CKX5 (cytokinin oxidase/dehydrogenase-like 5)
- CYP735A1 (cytokinin hydroxylase-like)
- GAME17 (UDP-glucosyltransferase)
- IPT2 (adenylate isopentenyltransferase)
- IPT3 (adenylate isopentenyltransferase 3)
- LOC101055579 (cytokinin dehydrogenase 3)
- LOC101244285 (two-component response regulator ARR5)
- LOC101244413 (histidine-containing phosphotransfer protein 1)
- LOC101244725 (zeatin O-glucosyltransferase-like)
- LOC101244985 (cytokinin riboside 5'-monophosphate phosphoribohydrolase LOG8)
- LOC101246083 (cytokinin riboside 5'-monophosphate phosphoribohydrolase LOG3)
- LOC101246797 (two-component response regulator ORR24-like)
- LOC101247174 (two-component response regulator ARR9)
- LOC101248058 (two-component response regulator ORR9)
- LOC101248187 (uncharacterized LOC101248187)
- LOC101248225 (histidine-containing phosphotransfer protein 4-like)
- LOC101248398 (two-component response regulator ARR17-like)
- LOC101249176 (zeatin O-xylosyltransferase-like)
- LOC101249791 (histidine-containing phosphotransfer protein 4)
- LOC101252238 (zeatin O-glucosyltransferase)
- LOC101252689 (two-component response regulator ORR26)
- LOC101252798 (cytokinin riboside 5'-monophosphate phosphoribohydrolase LOG8)
- LOC101253738 (zeatin O-glucosyltransferase-like)
- LOC101253938 (histidine-containing phosphotransfer protein 1)
- LOC101254400 (zeatin O-glucosyltransferase-like)
- LOC101255039 (cytokinin dehydrogenase 3)
- LOC101255900 (histidine kinase 2)
- LOC101257350 (histidine kinase CKI1)
- LOC101258941 (zeatin O-glucosyltransferase-like)
- LOC101259234 (zeatin O-xylosyltransferase)
- LOC101260711 (two-component response regulator ARR15)
- LOC101262506 (histidine kinase 4)
- LOC101262709 (zeatin O-xylosyltransferase)
- LOC101262778 (cytokinin riboside 5'-monophosphate phosphoribohydrolase LOG3)
- LOC101264510 (two-component response regulator ARR14)
- LOC101265039 (zeatin O-glucosyltransferase)
- LOC101265701 (two-component response regulator ORR3-like)
- LOC101266334 (two-component response regulator ARR1)
- LOC101267446 (two-component response regulator ARR2)
- LOC101268254 (zeatin O-glucosyltransferase)
- LOC101268547 (zeatin O-glucosyltransferase)
- LOG6 (cytokinin riboside 5'-monophosphate phosphoribohydrolase LOG6)
- LOG7 (cytokinin riboside 5'-monophosphate phosphoribohydrolase LOG7)
- LOG8 (cytokinin riboside 5'-monophosphate phosphoribohydrolase LOG8)
- SlCKX1
- SlCKX7
- Solyc01g007263
- Solyc01g088160
- Solyc02g085880
- Solyc03g116720
- Solyc04g016200
- Solyc04g016210
- Solyc04g016220
- Solyc04g026170
- Solyc05g009410
- Solyc05g012670
- Solyc05g015610
- Solyc05g053400
- Solyc06g048930
- Solyc06g062330
- Solyc06g084410
- Solyc07g005140
- Solyc07g043450
- Solyc08g005580
- Solyc09g064910
- Solyc10g079330
- Solyc10g079340
- Solyc10g079930
- Solyc10g079950
- Solyc11g007240
- Solyc11g018855
- Solyc11g020507
- Solyc11g150108
- Solyc11g150109
- Solyc12g008920
- Solyc12g009910
- Solyc12g009930
- Solyc12g009940
- Solyc12g036230
- Solyc12g099380
- TLOG1 (cytokinin riboside 5'-monophosphate phosphoribohydrolase LOG1)

Phytohormone action > ethylene (47):
ACC, ACO1, ACO2, ACO4, ACO5, ACO6, ACS1B, ACS2, ACS3, ACS4, ACS5, ACS8, ARGOS, CTR1, CTR4, EBF1, EBF2, EFE, EIL1, EIL2, EIL3, EIL4, EIN2, EOL1, ETR1,
ETR2, ETR4, ETR5, ETR6, LOC101246576, LOC101248690, LOC101249120, LOC101253906, LOC101266529, LOC101267421, LOC778262, LOC778264, Never-ripe, Solyc02g062420, Solyc02g063543, Solyc04g080180, Solyc05g055070, Solyc07g006180, Solyc09g009090, Solyc10g079690, Solyc12g017530, Solyc12g056180

Phytohormone action > gibberellin (47):
20ox-2, 20ox-3, CPS, GA20ox1, GA2ox1, GA2ox2, GA2ox4, GA2ox5, GA3ox1, GAI, GAME4, GID1ac, GID1b-1, GID1b-2, GID2, LOC101249999, LOC101250306, LOC101250444, LOC101252918, LOC101254497, LOC101257261, LOC101257646, LOC101257863, LOC101257892, LOC101259698,
LOC101260363, LOC101261388, LOC101262579, LOC101262934, LOC101267112, PHS1, Solyc01g058030, Solyc01g080900, Solyc01g093980, Solyc02g070430, Solyc03g119910, Solyc03g124068, Solyc06g082730, Solyc08g005640, Solyc08g005710, Solyc08g005720, Solyc08g007050, Solyc09g009105, Solyc09g065020, Solyc10g007570, Solyc10g086380, Solyc11g013353

Phytohormone action > jasmonic acid (52):
ABCG13, ABCG23, ABCG8, ABCG9, Acx1A, Acx1B, AOC, aos, AOS2, AOS3, Coi1, DES, GH3-1, GH3-12, GH3-5, JAR1, JAZ2, LOC100037496, LOC100736436, LOC101243895, LOC101246681, LOC101247936, LOC101248628, LOC101249752, LOC101251665,
LOC101251817, LOC101252120, LOC101259495, LOC101260801, LOC101262529, LOC101262587, LOC101263024, LOC101263193, LOC101263302, LOC101264819, loxC, loxD, opr3, Solyc00g500214, Solyc00g500216, Solyc00g500218, Solyc01g090220, Solyc03g111280, Solyc03g111290, Solyc05g053910, Solyc06g048710, Solyc09g009703, Solyc09g009707, Solyc10g009600, Solyc10g038170,
Solyc10g076670, Solyc12g011033

Phytohormone action > salicylic acid (7):
- LOC101245102 (protein DETOXIFICATION 46, chloroplastic)
- LOC101247047 (UDP-glycosyltransferase 74F2)
- LOC778225 (isochorismate synthase)
- NML1 (NIM1-like protein 1)
- NML2 (NIM1-like protein 2)
- NPR1 (regulatory protein NPR1)
- Solyc10g054100

Phytohormone action > strigolactone (20):
- CCD7 (carotenoid cleavage dioxygenase 7)
- LOC101262825 (SMAX1-like protein)
- Solyc05g018403
- LOC101247060 (SMAX1-LIKE protein)
- Solyc11g006650
- Solyc06g051460
- Solyc10g082000
- Solyc05g055200
- MAX1
- LOC101254620 (carotenoid cleavage dioxygenase 8, chloroplastic-like)
- LOC101259838 (alpha/beta-hydrolase DWARF14-like)
- LOC101252431 (F-box/kelch-repeat protein SKIP25-like)
- Solyc09g065750
- Solyc05g018413
- Solyc07g055120
- LOC101266862 (protein LATERAL BRANCHING OXIDOREDUCTASE 1)
- LOC101263633 (F-box/kelch-repeat protein SKIP25-like)
- LOC101261145 (protein SMAX1-LIKE 3)
- Solyc08g005930
- LOC101258825 (F-box/LRR-repeat MAX2 homolog A-like)
